Phosphatidylinositol phosphate biosynthesis in Dicentrarchus labrax

Class: Phospholipid metabolism. Proteins placed by automatic annotation (unreviewed entries).

Member: phosphatidylinositol-4,5-bisphosphate 3-kinase (EC 2.7.1.153). Genes: LOC127361924 (A0A8C4D8Q2), pik3cd (A0A8C4I7Z9)
  a 1,2-diacyl-sn-glycero-3-phospho-(1D-myo-inositol-4,5-bisphosphate) + ATP = a 1,2-diacyl-sn-glycero-3-phospho-(1D-myo-inositol-3,4,5-trisphosphate) + ADP + H(+) [RHEA:21292]
Member: phosphatidylinositol-4,5-bisphosphate 3-kinase (EC 2.7.1.153); non-specific serine/threonine protein kinase (EC 2.7.11.1); phosphatidylinositol 3-kinase (EC 2.7.1.137); phosphatidylinositol-4-phosphate 3-kinase (EC 2.7.1.154). Genes: pik3cg (A0A8C4F0H6)
  a 1,2-diacyl-sn-glycero-3-phospho-(1D-myo-inositol-4,5-bisphosphate) + ATP = a 1,2-diacyl-sn-glycero-3-phospho-(1D-myo-inositol-3,4,5-trisphosphate) + ADP + H(+) [RHEA:21292]
  L-seryl-[protein] + ATP = O-phospho-L-seryl-[protein] + ADP + H(+) [RHEA:17989]
  a 1,2-diacyl-sn-glycero-3-phospho-(1D-myo-inositol) + ATP = a 1,2-diacyl-sn-glycero-3-phospho-(1D-myo-inositol-3-phosphate) + ADP + H(+) [RHEA:12709]
  a 1,2-diacyl-sn-glycero-3-phospho-(1D-myo-inositol 4-phosphate) + ATP = a 1,2-diacyl-sn-glycero-3-phospho-(1D-myo-inositol-3,4-bisphosphate) + ADP + H(+) [RHEA:18373]
Member: phosphatidylinositol-4,5-bisphosphate 3-kinase (EC 2.7.1.153); non-specific serine/threonine protein kinase (EC 2.7.11.1); phosphatidylinositol 3-kinase (EC 2.7.1.137). Genes: LOC127361924 (A0A8C4DE60), LOC127361314 (A0A8C4DJZ7)
  a 1,2-diacyl-sn-glycero-3-phospho-(1D-myo-inositol-4,5-bisphosphate) + ATP = a 1,2-diacyl-sn-glycero-3-phospho-(1D-myo-inositol-3,4,5-trisphosphate) + ADP + H(+) [RHEA:21292]
  L-seryl-[protein] + ATP = O-phospho-L-seryl-[protein] + ADP + H(+) [RHEA:17989]
  a 1,2-diacyl-sn-glycero-3-phospho-(1D-myo-inositol) + ATP = a 1,2-diacyl-sn-glycero-3-phospho-(1D-myo-inositol-3-phosphate) + ADP + H(+) [RHEA:12709]
  1-octadecanoyl-2-(5Z,8Z,11Z,14Z)-eicosatetraenoyl-sn-glycero-3-phospho-1D-myo-inositol 4,5-bisphosphate + ATP = 1-octadecanoyl-2-(5Z,8Z,11Z,14Z-eicosatetraenoyl)-sn-glycero-3-phospho-(1D-myo-inositol 3,4,5-triphosphate) + ADP + H(+) [RHEA:43396]
  1,2-dioctanoyl-sn-glycero-3-phospho-(1D-myo-inositol-4,5-bisphosphate) + ATP = 1,2-dioctanoyl-sn-glycero-3-phospho-(1D-myo-inositol-3,4,5-trisphosphate) + ADP + H(+) [RHEA:55632]
Member: phosphatidylinositol-4,5-bisphosphate 3-kinase (EC 2.7.1.153); non-specific serine/threonine protein kinase (EC 2.7.11.1); phosphatidylinositol 3-kinase (EC 2.7.1.137). Genes: LOC127361314 (A0A8C4DP43), LOC127350048 (A0A8C4E332)
  a 1,2-diacyl-sn-glycero-3-phospho-(1D-myo-inositol-4,5-bisphosphate) + ATP = a 1,2-diacyl-sn-glycero-3-phospho-(1D-myo-inositol-3,4,5-trisphosphate) + ADP + H(+) [RHEA:21292]
  L-seryl-[protein] + ATP = O-phospho-L-seryl-[protein] + ADP + H(+) [RHEA:17989]
  1-octadecanoyl-2-(5Z,8Z,11Z,14Z)-eicosatetraenoyl-sn-glycero-3-phospho-1D-myo-inositol 4,5-bisphosphate + ATP = 1-octadecanoyl-2-(5Z,8Z,11Z,14Z-eicosatetraenoyl)-sn-glycero-3-phospho-(1D-myo-inositol 3,4,5-triphosphate) + ADP + H(+) [RHEA:43396]
  a 1,2-diacyl-sn-glycero-3-phospho-(1D-myo-inositol) + ATP = a 1,2-diacyl-sn-glycero-3-phospho-(1D-myo-inositol-3-phosphate) + ADP + H(+) [RHEA:12709]
  1,2-dioctanoyl-sn-glycero-3-phospho-(1D-myo-inositol-4,5-bisphosphate) + ATP = 1,2-dioctanoyl-sn-glycero-3-phospho-(1D-myo-inositol-3,4,5-trisphosphate) + ADP + H(+) [RHEA:55632]
Member: phosphatidylinositol-4,5-bisphosphate 3-kinase (EC 2.7.1.153). Genes: ENSDLAG00005020770.2 (A0A8C4HS74)
  a 1,2-diacyl-sn-glycero-3-phospho-(1D-myo-inositol-4,5-bisphosphate) + ATP = a 1,2-diacyl-sn-glycero-3-phospho-(1D-myo-inositol-3,4,5-trisphosphate) + ADP + H(+) [RHEA:21292]
  1-octadecanoyl-2-(5Z,8Z,11Z,14Z)-eicosatetraenoyl-sn-glycero-3-phospho-1D-myo-inositol 4,5-bisphosphate + ATP = 1-octadecanoyl-2-(5Z,8Z,11Z,14Z-eicosatetraenoyl)-sn-glycero-3-phospho-(1D-myo-inositol 3,4,5-triphosphate) + ADP + H(+) [RHEA:43396]
Member: phosphatidylinositol-4,5-bisphosphate 3-kinase (EC 2.7.1.153); phosphatidylinositol 3-kinase (EC 2.7.1.137). Genes: pik3cd (A0A8C4NX37)
  a 1,2-diacyl-sn-glycero-3-phospho-(1D-myo-inositol-4,5-bisphosphate) + ATP = a 1,2-diacyl-sn-glycero-3-phospho-(1D-myo-inositol-3,4,5-trisphosphate) + ADP + H(+) [RHEA:21292]
  1-octadecanoyl-2-(5Z,8Z,11Z,14Z)-eicosatetraenoyl-sn-glycero-3-phospho-1D-myo-inositol 4,5-bisphosphate + ATP = 1-octadecanoyl-2-(5Z,8Z,11Z,14Z-eicosatetraenoyl)-sn-glycero-3-phospho-(1D-myo-inositol 3,4,5-triphosphate) + ADP + H(+) [RHEA:43396]
  a 1,2-diacyl-sn-glycero-3-phospho-(1D-myo-inositol) + ATP = a 1,2-diacyl-sn-glycero-3-phospho-(1D-myo-inositol-3-phosphate) + ADP + H(+) [RHEA:12709]
Other members. Genes: LOC127350048 (A0A8C4D8T6)
